Protein modification > phosphorylation > CMGC protein kinase superfamily > CK-II protein kinase heterodimer > regulatory subunit beta
Carpinus fangiana, MapMan bin assignment (PLAZA 5.0)

Identifier: 18.4.3.9.2
Parent bin: Protein modification > phosphorylation > CMGC protein kinase superfamily > CK-II protein kinase heterodimer

Genes assigned to this bin (3):
- Cfa026322
- Cfa012349
- Cfa011037
